CRISPR-Cas system in Pigmentiphaga H8

Genome GCF_003854895.1 (Betaproteobacteria); 5 of 46 orthologous groups present.

- Cas3, CRISPR-Cas type I system-associated endonuclease/helicase Cas3 (COG1203): EGT29_RS03855 (WP_124687777.1, 922 aa)
- Cas1, CRISPR-Cas system-associated integrase Cas1 (COG1518): EGT29_RS03885 (WP_124687782.1, 295 aa)
- Cas6e, CRISPR-Cas system endoribonuclease Cas6e, RAMP superfamily (COG5934): EGT29_RS03870 (WP_124687779.1, 365 aa)
- Cas8e, CRISPR-Cas system type I-E effector complex large subunit Cas8e (COG5942): EGT29_RS03860 (WP_255465719.1, 542 aa)
- Cse2gr11, CRISPR-Cas system type I-E effector complex small subunit Cse2 (COG5949): EGT29_RS03865 (WP_087836805.1, 167 aa)
Not found in this genome: Csm5 (COG1332), Cmr4 (COG1336), Csm3 (COG1337), Cas2 (COG1343), Cas10 (COG1353), Cmr1 (COG1367), Csm2 (COG1421), Cas4 (COG1468), Csx1 (COG1517), Csm4 (COG1567), Cas6 (COG1583), Cmr6 (COG1604), Cas5 (COG1688), Cmr3 (COG1769), Cas7 (COG1857), Cas3 (COG2254), Cmr5 (COG3337), Csa3 (COG3415), Cas9 (COG3513), Cas7 (COG3649), Csm6 (COG4006), Cas4 (COG4343), Cas6a (COG5551), Cas10d (COG5930), Cas12a (COG5931), Cas3f (COG5932), Cas5f (COG5933), Cas6f (COG5935), Cas7f (COG5936), Cas8a4 (COG5937), Cas8b1 (COG5938), Cas8b2 (COG5939), Cas8b3 (COG5940), Cas8c (COG5941), Cas8f (COG5943), Cas8g1 (COG5944), Csb1gr7 (COG5945), Csb5gr5 (COG5946), Csc1gr5 (COG5947), Csc2gr7 (COG5948), Csx10gr5 (COG5950)
